28087.13 (emmamglass/ProbioticsAndWomensHealth): Starch and sucrose metabolism
Organism: Legionella sainthelensi
6 reactions and 5 genes.
The model file names no subsystems; reactions are grouped by the subsystem or pathway that their identifiers have in BiGG, VMH, KEGG or MetaCyc, so a group may be only a fragment of its pathway.
Gene identifiers with a prefix, such as deo:CAY53_10930, appear to be sequence matches in KEGG and can belong to other species.

- UDPglucuronate <=> UDPgalacturonate in the cytosol. UDP glucuronic epimerase (EC 5.1.3.6), encoded by deo:CAY53_10930.
- D-Glucoside + H2O <=> D-Glucose + ROH in the cytosol. D-Glucoside glucohydrolase (EC 3.2.1.21), encoded by lxy:O159_27230.
- CELB + H2O <=> 2 beta-D-Glucose in the cytosol. Cellobiose Glucohydrolase (EC 3.2.1.21), encoded by lxy:O159_27230.
- beta-D-Glucose 1-phosphate <=> beta-D-Glucose 6-phosphate in the cytosol. beta-D-Glucose 1-phosphate 1,6-phosphomutase (EC 5.4.2.6), encoded by lsh:CAB17_08070.
- FRUCTOSE + ATP <=> ADP + H+ + 6-O-phosphonato-beta-D-fructofuranose in the cytosol. Hexokinase (EC 2.7.1.1, 2.7.1.4), encoded by micg:GJV80_01630.
- CTP + Glucose-1-phosphate <=> CDP-glucose + PPi in the cytosol. Ctp:Alpha-D-Glucose-1-Phosphate Cytidylyltransferase (EC 2.7.7.33), encoded by lsh:CAB17_05160.

Genes: deo:CAY53_10930, lxy:O159_27230, lsh:CAB17_08070, micg:GJV80_01630, lsh:CAB17_05160